AGORA2 Porphyromonas gingivicanis JCM 15907: Aminosugar metabolism
Organism: Porphyromonas gingivicanis JCM 15907
6 reactions and 8 genes.
Reactions are grouped by the subsystem they have in other AGORA2 strains.

1. Hexosaminidase, EC 3.2.1.52
   N,N-diacetylchitobiose + H2O ⇌ 2 N-acetyl-D-glucosamine  (cytoplasm)
   Genes: JCM15907_RS12175 or JCM15907_RS12180 or JCM15907_RS12170

2. Glutamine-Fructose-6-Phosphate Transaminase, EC 2.6.1.16
   D-Fructose 6-phosphate + L-glutamine → D-Glucosamine 6-phosphate + L-glutamate  (cytoplasm)
   Genes: JCM15907_RS00710

3. UDP-N-Acetylglucosamine Diphosphorylase, EC 2.7.7.23
   N-Acetyl-D-glucosamine 1-phosphate + H+ + UTP → Diphosphate + UDP-N-acetyl-alpha-D-glucosamine(2-)  (cytoplasm)

4. UDP-N-Acetylglucosamine 4-Epimerase, EC 5.1.3.7
   UDP-N-acetyl-alpha-D-glucosamine(2-) ⇌ UDP-N-acetyl-D-galactosamine(2-)  (cytoplasm)
   Genes: JCM15907_RS12160 or JCM15907_RS12165

5. UDP-N-acetylglucosamine acyltransferase, EC 2.3.1.129
   (R)-3-Hydroxytetradecanoyl-[acyl-carrier protein] + UDP-N-acetyl-alpha-D-glucosamine(2-) ⇌ acyl carrier protein + UDP-3-O-(3-hydroxytetradecanoyl)-N-acetylglucosamine  (cytoplasm)
   Genes: JCM15907_RS01765

6. UDP-N-acetylglucosamine 1-carboxyvinyltransferase (EC 2.5.1.7)
   Phosphoenolpyruvate + UDP-N-acetyl-alpha-D-glucosamine(2-) ⇌ phosphate + UDP-N-acetyl-3-O-(1-carboxyvinyl)-D-glucosamine  (cytoplasm)
   Genes: JCM15907_RS01330